Organism: Wallemia ichthyophaga EXF-994. Proteins placed by automatic annotation (unreviewed entries).

Sub-pathway: L-alanine and anthranilate from L-kynurenine
Step 1 of 1: kynureninase (EC 3.7.1.3). Genes: BNA5 (J056_003138, R9AUA3)
  L-kynurenine + H2O = anthranilate + L-alanine + H(+) [RHEA:16813]
  3-hydroxy-L-kynurenine + H2O = 3-hydroxyanthranilate + L-alanine + H(+) [RHEA:25143]

Pathway: L-kynurenine degradation (amino-acid degradation) in Wallemia ichthyophaga EXF-994.
